# Lipid metabolism > lipid degradation > sphingolipid degradation > glucosylceramidase (GCD)

Organism: Punica granatum
Source: MapMan bin assignment (PLAZA 5.0)

Genes assigned to this bin (3):
- PGR042G2062
- PGR083G1395
- PGR142G2904

Identifier: 5.7.5.1
Parent bin: Lipid metabolism > lipid degradation > sphingolipid degradation
